Organism: Hapsidospora chrysogenum ATCC 11550. Proteins placed by automatic annotation (unreviewed entries).

Sub-pathway: (S)-dihydroorotate from bicarbonate
Step 2 of 3: aspartate carbamoyltransferase (EC 2.1.3.2); carbamoyl-phosphate synthase (glutamine-hydrolyzing) (EC 6.3.5.5); carbamoyl-phosphate synthase (ammonia) (EC 6.3.4.16); glutaminase (EC 3.5.1.2). Genes: ACRE_020320 (A0A086TCM6)
  carbamoyl phosphate + L-aspartate = N-carbamoyl-L-aspartate + phosphate + H(+) [RHEA:20013]
  hydrogencarbonate + L-glutamine + 2 ATP + H2O = carbamoyl phosphate + L-glutamate + 2 ADP + phosphate + 2 H(+) [RHEA:18633]
  hydrogencarbonate + NH4(+) + 2 ATP = carbamoyl phosphate + 2 ADP + phosphate + 2 H(+) [RHEA:18029]
  L-glutamine + H2O = L-glutamate + NH4(+) [RHEA:15889]

Sub-pathway: UMP from orotate
Step 1 of 2: orotate phosphoribosyltransferase (EC 2.4.2.10). Genes: ACRE_013790 (A0A086TEI3)
  orotidine 5'-phosphate + diphosphate = orotate + 5-phospho-alpha-D-ribose 1-diphosphate [RHEA:10380]

Not placed at a step:
Other members. Genes: ACRE_043920 (A0A086T622), ACRE_026640 (A0A086TB09)

Pathway: UMP biosynthesis via de novo pathway (pyrimidine metabolism) in Hapsidospora chrysogenum ATCC 11550.
